Path2Models BMID000000140898: Lysine biosynthesis
Organism: Anabaena variabilis (strain ATCC 29413 / PCC 7937)
16 reactions and 32 genes.
The model assigns no subsystems; reactions are grouped by the KEGG pathway of their KEGG reaction, so a group may be only a fragment of its pathway. Arrows are two-way because the pipeline did not curate directions.

reaction | equation | compartment | EC | gene rule | PMID
ATP:L-aspartate 4-phosphotransferase | ATP + L-aspartate(1-) ⇌ 4-phosphonato-L-aspartic acid(2-) + ADP | intracellular | 2.7.2.4 | Ava_3642 or MetaCyc_GCY3_3688_MONOMER | -
L-Aspartate-4-semialdehyde:NADP+ oxidoreductase (phosphorylating) | H(+) + 4-phosphonato-L-aspartic acid(2-) + NADPH ⇌ L-aspartate 4-semialdehyde + NADP(+) + phosphate | intracellular | 1.2.1.11 | Ava_3606 or MetaCyc_GCY3_3652_MONOMER | -
L-Homoserine:NAD+ oxidoreductase | H(+) + NADH(2-) + L-aspartate 4-semialdehyde ⇌ L-homoserine zwitterion + NAD(+) | intracellular | 1.1.1.3 | Ava_0783 | -
L-homoserine:NADP+ oxidoreductase | H(+) + L-aspartate 4-semialdehyde + NADPH ⇌ L-homoserine zwitterion + NADP(+) | intracellular | 1.1.1.3 | Ava_0783 or MetaCyc_GCY3_787_MONOMER | -
2,3,4,5-Tetrahydrodipicolinate:NADP+ oxidoreductase | H(+) + NADPH + (S)-2,3-dihydrodipicolinate ⇌ (S)-2,3,4,5-tetrahydrodipicolinate(2-) + NADP(+) | intracellular | 1.3.1.26 | Ava_0474 | -
LL-2,6-diaminoheptanedioate:2-oxoglutarate aminotransferase | H(+) + H2O + (S)-2,3,4,5-tetrahydrodipicolinate(2-) + L-glutamate ⇌ 2-oxoglutarate + (2S,6S)-2,6-diaminopimelic acid dizwitterion | intracellular | 2.6.1.83 | Ava_1277 or Ava_2354 or MetaCyc_GCY3_1291_MONOMER or MetaCyc_GCY3_2381_MONOMER | -
LL-2,6-Diaminoheptanedioate 2-epimerase | (2S,6S)-2,6-diaminopimelic acid dizwitterion ⇌ meso-2,6-diaminopimelic acid dizwitterion | intracellular | 5.1.1.7 | Ava_2112 or Ava_3088 or MetaCyc_GCY3_2135_MONOMER or MetaCyc_GCY3_3125_MONOMER | -
meso-2,6-diaminoheptanedioate carboxy-lyase (L-lysine-forming) | H(+) + meso-2,6-diaminopimelic acid dizwitterion ⇌ CO(2) + L-lysinium(1+) | intracellular | 4.1.1.20 | Ava_0912 or MetaCyc_GCY3_922_MONOMER | -
UDP-N-acetylmuramoyl-L-alanyl-D-glutamate:(L)-meso-2,6-diaminoheptanedioate gamma-ligase (ADP-forming) | H(+) + UDP-N-acetylmuramoyl-L-alanyl-D-gamma-glutamyl-meso-2,6-diaminoheptanedioate(4-) + ADP + phosphate ⇌ ATP + meso-2,6-diaminopimelic acid dizwitterion + UDP-N-acetylmuramoyl-L-alanyl-D-glutamate(4-) | intracellular | 6.3.2.13 | Ava_1147 or MetaCyc_GCY3_1159_MONOMER or MetaCyc_GCY3_1832_MONOMER | -
acetyl-CoA:2-oxoglutarate C-acetyltransferase (thioester-hydrolysing, carboxymethyl forming) | H2O + 2-oxoglutarate + acetyl-CoA(4-) ⇌ H(+) + (2R)-homocitrate + CoA | intracellular | 2.3.3.14, 4.1.3.21 | Ava_0938 or Ava_3956 or Ava_4041 or MetaCyc_GCY3_948_MONOMER or MetaCyc_GCY3_4004_MONOMER or MetaCyc_GCY3_4089_MONOMER | -
L-2-aminoadipate:2-oxoglutarate aminotransferase | 2-oxoglutarate + L-2-aminoadipate ⇌ 2-oxoadipate(2-) + L-glutamate | intracellular | 2.6.1.39 | MetaCyc_GCY3_1952_MONOMER | -
N-Succinyl-L-2,6-diaminoheptanedioate:2-oxoglutarate amino-transferase | L-2-succinylamino-6-oxoheptanedioate(3-) + L-glutamate ⇌ N-(3-carboxylatopropionyl)-LL-2,6-diaminopimelate(2-) + 2-oxoglutarate | intracellular | 2.6.1.17 | MetaCyc_GCY3_159_MONOMER | -
2,3,4,5-Tetrahydrodipicolinate:NAD+ oxidoreductase | H(+) + NADH(2-) + (S)-2,3-dihydrodipicolinate ⇌ (S)-2,3,4,5-tetrahydrodipicolinate(2-) + NAD(+) | intracellular | 1.3.1.26 | Ava_0474 | -
R04336 | H(+) + H2O + (S)-2,3,4,5-tetrahydrodipicolinate(2-) ⇌ (S)-2-amino-6-oxopimelate | intracellular | 3.5.99.- | - | -
L-aspartate-4-semialdehyde hydro-lyase [adding pyruvate and cyclizing; (2S,4S)-4-hydroxy-2,3,4,5-tetrahydrodipicolinate-forming] | pyruvate + L-aspartate 4-semialdehyde ⇌ H(+) + H2O + (4S)-4-hydroxy-2,3,4,5-tetrahydro-(2S)-dipicolinate | intracellular | 4.3.3.-, 4.3.3.7 | Ava_3607 or MetaCyc_GCY3_3653_MONOMER | -
UDP-N-acetylmuramoyl-L-alanyl-D-glutamyl-meso-2,6-diaminoheptanedioate:D-alanyl-D-alanine ligase(ADP-forming) | H(+) + UDP-N-acetylmuramoyl-L-alanyl-D-glutamyl-6-carboxy-L-lysyl-D-alanyl-D-alanine + ADP + phosphate ⇌ UDP-N-acetylmuramoyl-L-alanyl-D-gamma-glutamyl-meso-2,6-diaminoheptanedioate(4-) + ATP + D-alanyl-D-alanine | intracellular | 6.3.2.10, 6.3.2.15 | Ava_2637 or MetaCyc_GCY3_2670_MONOMER | -